Organism: Lotus japonicus
Source: MapMan bin assignment (PLAZA 5.0)

Initiation (7):
Lj3g0010591, Lj5g0001301, Lj1g0008936, Lj4g0021405, LjContig00141g0000877, Lj1g0009099, Lj1g0003468

Double strand break initiation (10):
LjContig00081g0000365, Lj3g0021061, LjContig00312_ERROPOS870357g0025239, Lj2g0026051, Lj2g0009690, Lj4g0021787, Lj6g0020014, Lj1g0014471, LjContig00312_ERROPOS870357g0003049, Lj6g0005890

Double strand break processing (5):
Lj3g0014839, Lj3g0015043, Lj4g0008721, Lj6g0005100, LjContig00141g0007295

DNA strand exchange (15):
Lj1g0002656, Lj1g0021036, Lj2g0004168, Lj2g0017011, Lj2g0019271, Lj3g0018034, Lj4g0011361, Lj4g0021262, Lj4g0022723, Lj5g0001855, Lj5g0009231, Lj5g0010655, Lj6g0012785, Lj6g0016995, Lj6g0018832

Crossover (26):
Lj1g0021386, Lj1g0013932, Lj4g0027684, Lj2g0021879, Lj3g0012043, Lj1g0018735, Lj3g0009226, Lj1g0025378, Lj4g0013346, Lj2g0020546, Lj1g0008046, Lj2g0016330, Lj1g0016698, Lj6g0022943, Lj1g0016164, Lj4g0026231, LjContig00272g0019234, Lj3g0000289, Lj1g0009003, Lj5g0018955, Lj2g0021636, Lj3g0009157, Lj2g0003134, Lj1g0006842, Lj3g0016020,
Lj1g0022138

Exit (2):
Lj4g0022115 Lj6g0008031

MapMan bin: Cell cycle organisation > mitosis and meiosis > meiotic recombination
Identifier: 13.3.5
Parent bin: Cell cycle organisation > mitosis and meiosis
Child terms with annotated genes: Cell cycle organisation > mitosis and meiosis > meiotic recombination > meiotic initiation (7); Cell cycle organisation > mitosis and meiosis > meiotic recombination > meiotic double strand break initiation (10); Cell cycle organisation > mitosis and meiosis > meiotic recombination > meiotic double strand break processing (5); Cell cycle organisation > mitosis and meiosis > meiotic recombination > DNA strand exchange (15); Cell cycle organisation > mitosis and meiosis > meiotic recombination > meiotic crossover (26); Cell cycle organisation > mitosis and meiosis > meiotic recombination > meiotic exit (2)
